Pyridoxal 5'-phosphate biosynthesis in Microbacterium oxydans

Class: Cofactor biosynthesis. Proteins placed by automatic annotation (unreviewed entries).

Member: pyridoxal 5'-phosphate synthase (glutamine hydrolyzing) (EC 4.3.3.6). Genes: pdxS (RS83_02943, A0A0F0L406)
  aldehydo-D-ribose 5-phosphate + D-glyceraldehyde 3-phosphate + L-glutamine = pyridoxal 5'-phosphate + L-glutamate + phosphate + 3 H2O + H(+) [RHEA:31507]
Member: pyridoxal 5'-phosphate synthase (glutamine hydrolyzing) (EC 4.3.3.6); glutaminase (EC 3.5.1.2). Genes: pdxT (RS83_02944, A0A0F0L5B9)
  aldehydo-D-ribose 5-phosphate + D-glyceraldehyde 3-phosphate + L-glutamine = pyridoxal 5'-phosphate + L-glutamate + phosphate + 3 H2O + H(+) [RHEA:31507]
  L-glutamine + H2O = L-glutamate + NH4(+) [RHEA:15889]
